A KEGG organism pathway
Organism: Planococcus antarcticus (Prokaryotes > Bacteria > Bacilli > Planococcus)
Derived from the reference map by orthology, which does not show that the pathway is active here.

Reaction sequence 1 (genes listed for only part of it):
(1) Acetyl-CoA => Pyruvate. Reaction R01196 or R10866. No gene is listed for this step.
(2) Pyruvate => Phosphoenolpyruvate. Reaction R00199 or R00206. No gene is listed for this step.
(3) Phosphoenolpyruvate => Oxaloacetate. Reaction R00345. No gene is listed for this step.
- Alternative to steps 2-3: Pyruvate => Oxaloacetate. ATP + Pyruvate + HCO3- <=> ADP + Orthophosphate + Oxaloacetate (R00344, EC 6.4.1.1). Catalysed by pyruvate carboxylase: BBH88_09035.
(4) Oxaloacetate => (S)-Malate. (S)-Malate + NAD+ <=> Oxaloacetate + NADH + H+ (R00342, EC 1.1.1.37). Catalysed by malate dehydrogenase: BBH88_14340.
(5) (S)-Malate <=> Fumarate. (S)-Malate <=> Fumarate + H2O (R01082, EC 4.2.1.2). Catalysed by fumarate hydratase, class II: BBH88_00765.
(6) Fumarate <=> Succinate. Quinone + Succinate <=> Hydroquinone + Fumarate (R02164, EC 1.3.5.1). Catalysed by succinate dehydrogenase flavoprotein subunit: BBH88_14090; succinate dehydrogenase iron-sulfur subunit: BBH88_10580, BBH88_14085; succinate dehydrogenase cytochrome b subunit: BBH88_14095.
(7) Succinate => Succinyl-CoA. ATP + Succinate + CoA <=> ADP + Orthophosphate + Succinyl-CoA (R00405, EC 6.2.1.5). Catalysed by succinyl-CoA synthetase alpha subunit: BBH88_09575; succinyl-CoA synthetase beta subunit: BBH88_09570.
(8) Succinyl-CoA => 2-Oxoglutarate. Reaction R01197. No gene is listed for this step.
(9) 2-Oxoglutarate => Isocitrate. Isocitrate + NADP+ <=> 2-Oxoglutarate + CO2 + NADPH + H+ (R00267, EC 1.1.1.42). Catalysed by isocitrate dehydrogenase: BBH88_14345.
(10) Isocitrate => cis-Aconitate. Isocitrate <=> cis-Aconitate + H2O (R01900, EC 4.2.1.3). Catalysed by aconitate hydratase A / 2-methylisocitrate dehydratase: BBH88_12750.
(11) cis-Aconitate => Citrate. Citrate <=> cis-Aconitate + H2O (R01325, EC 4.2.1.3). Catalysed by aconitate hydratase A / 2-methylisocitrate dehydratase: BBH88_12750.
(12) Citrate => (3S)-Citryl-CoA. Reaction R01322. No gene is listed for this step.
(13) (3S)-Citryl-CoA => Oxaloacetate + Acetyl-CoA. Reaction R00354. No gene is listed for this step.

Further reactions:
- Acetyl-CoA => Malonyl-CoA. ATP + Acetyl-CoA + HCO3- <=> ADP + Orthophosphate + Malonyl-CoA (R00742, EC 6.4.1.2). Catalysed by acetyl-CoA carboxylase, biotin carboxylase subunit: BBH88_09155, BBH88_13030; acetyl-CoA carboxylase carboxyl transferase subunit alpha: BBH88_14370; acetyl-CoA carboxylase carboxyl transferase subunit beta: BBH88_14375; acetyl-CoA carboxylase biotin carboxyl carrier protein: BBH88_09160, BBH88_13035.
- (S)-Methylmalonyl-CoA => (R)-Methylmalonyl-CoA. (R)-Methylmalonyl-CoA <=> (S)-Methylmalonyl-CoA (R02765, EC 5.1.99.1). Catalysed by methylmalonyl-CoA/ethylmalonyl-CoA epimerase: BBH88_12890.
- (R)-Methylmalonyl-CoA <=> Succinyl-CoA (R00833, EC 5.4.99.2). Catalysed by methylmalonyl-CoA mutase: BBH88_12910, BBH88_12915.
- Acetoacetyl-CoA => Acetyl-CoA. 2 Acetyl-CoA <=> CoA + Acetoacetyl-CoA (R00238, EC 2.3.1.9). Catalysed by acetyl-CoA C-acetyltransferase: BBH88_06790, BBH88_09950.
- Formate + Tetrahydrofolate => 10-Formyltetrahydrofolate. Tetrahydrofolate + Formate + ATP <=> ADP + Orthophosphate + 10-Formyltetrahydrofolate (R00943, EC 6.3.4.3). Catalysed by formate--tetrahydrofolate ligase: BBH88_01340.
- 10-Formyltetrahydrofolate => 5,10-Methenyltetrahydrofolate. 5,10-Methenyltetrahydrofolate + H2O <=> 10-Formyltetrahydrofolate + H+ (R01655, EC 3.5.4.9). Catalysed by methylenetetrahydrofolate dehydrogenase (NADP+) / methenyltetrahydrofolate cyclohydrolase: BBH88_13015.
- 5,10-Methenyltetrahydrofolate => 5,10-Methylenetetrahydrofolate. 5,10-Methylenetetrahydrofolate + NADP+ <=> 5,10-Methenyltetrahydrofolate + NADPH (R01220, EC 1.5.1.5). Catalysed by methylenetetrahydrofolate dehydrogenase (NADP+) / methenyltetrahydrofolate cyclohydrolase: BBH88_13015.
- Acetate => Acetyl-CoA. ATP + Acetate + CoA <=> AMP + Diphosphate + Acetyl-CoA (R00235, EC 6.2.1.1). Catalysed by acetyl-CoA synthetase: BBH88_06315, BBH88_14565.

Name of this pathway: Carbon fixation pathways in prokaryotes - Planococcus antarcticus
KEGG pathway pana00720
Class: Metabolism > Energy metabolism

Carbon fixation is an important pathway for autotrophs living in various environments. Plants and cyanobacteria fix CO2 as organic compounds using solar energy mainly by the reductive pentose phosphate cycle (also called Calvin cycle, Calvin-Benson cycle, or Calvin-Benson-Bassham cycle). There are, at least, five additional carbon fixation pathways known to exist in autotrophic bacteria and archaea, which differ in reducing compounds, energy source, and oxygen sensitivity of enzymes. (i) The reductive citric acid cycle (Arnon-Buchanan cycle) is found in microaerophiles and anaerobes, such as green sulfur bacteria. In one complete turn of this cycle, four molecules of CO2 are fixed by the enzymes that are sensitive to oxygen, resulting in the production of one molecule of oxaloacetate, which is itself an intermediate of the cycle. (ii) The reductive acetyl-CoA pathway (Wood-Ljungdahl pathway) is found in strictly anaerobic bacteria and archaea (Proteobacteria, Planctomycetes, Spirochaetes, and Euryarchaeota), some of which are methane-forming. A bifunctional enzyme, carbon monoxide dehydrogenase/acetyl-CoA synthase, catalyzes the reactions from CO2 to CO and from CO2 to a methyl group, and then to generate acetyl-CoA. (iii) The 3-hydroxypropionate bicycle is found in some green non-sulphur bacteria of the family Chloroflexaceae. In one complete turn of this bicycle, three molecules of bicarbonate are converted into one molecule of pyruvate. In addition, this bicycle provides the secondary benefit of useful intermediates for biosynthesis: acetyl-CoA, glyoxylate, and succinyl-CoA. (iv) The hydroxypropionate-hydroxybutyrate cycle is found in aerobic Crenarchaeota, Acidianus, Metallosphaera, and Sulfolobales. Some of the intermediates and the carboxylation reactions are the same as in the 3-hydroxypropionate bicycle. One complete turn of this cycle generates two molecules of acetyl-CoA, one of which is reutilized in the the cycle and the other is removed for cell material biosynthesis. (v) The dicarboxylate-hydroxybutyrate cycle was named after its intermediates: succinate (a kind of dicarboxylate) and hydroxybutyrate. This cycle has been found only in Ignicoccus hospitals, a strictly anaerobic hyperthermophilic archaea. Recent genome study suggests that this cycle may exist in Desulfurococcales (to which Ignicoccus belongs) and Thermoproteales (a taxon close to the origin of archaea). The first half of the cycle, from acetyl-CoA to succinate-CoA, corresponds to the reductive citric acid cycle and the latter half of the cycle, from succinate-CoA to two molecules of acetyl-CoA, corresponds to the hydroxypropionate-hydroxybutyrate cycle.
